Organism: Escherichia coli O83:H1 str. NRG 857C. Proteins placed by automatic annotation (unreviewed entries).

Member: N-acetylglucosamine kinase (EC 2.7.1.59). Genes: nagK (NRG857_05400, A0A0H3EIC0)
  N-acetyl-D-glucosamine + ATP = N-acetyl-D-glucosamine 6-phosphate + ADP + H(+) [RHEA:17417]
Member: anhydro-N-acetylmuramic acid kinase (EC 2.7.1.170). Genes: anmK (NRG857_08220, A0A0H3EKA5)
  1,6-anhydro-N-acetyl-beta-muramate + ATP + H2O = N-acetyl-D-muramate 6-phosphate + ADP + H(+) [RHEA:24952]
Member: N-acetylmuramic acid 6-phosphate etherase (EC 4.2.1.126). Genes: murQ (NRG857_12165, A0A0H3EJV5)
  N-acetyl-D-muramate 6-phosphate + H2O = N-acetyl-D-glucosamine 6-phosphate + (R)-lactate [RHEA:26410]
Member: UDP-N-acetylmuramate L-alanyl-gamma-D-glutamyl-meso-2,6-diaminoheptanedioate ligase (EC 6.3.2.45). Genes: mpl (NRG857_21530, A0A0H3EPH0)
  UDP-N-acetyl-alpha-D-muramate + L-alanyl-gamma-D-glutamyl-meso-2,6-diaminopimelate + ATP = UDP-N-acetyl-alpha-D-muramoyl-L-alanyl-gamma-D-glutamyl-meso-2,6-diaminopimelate + ADP + phosphate + H(+) [RHEA:29563]
Other members. Genes: nagZ (NRG857_05340, A0A0H3EHS6)

Pathway: peptidoglycan recycling (cell wall biogenesis) in Escherichia coli O83:H1 str. NRG 857C.
